Cofactor and Prosthetic Group Biosynthesis in Vibrio tritonius JCM 16456
Subsystem of EMBL GEMs Vibrio tritonius JCM 16456, a genome-scale metabolic model of Vibrio tritonius JCM 16456. It holds 178 reactions and 184 genes.
The model file names no subsystems; reactions are grouped by the subsystem or pathway that their identifiers have in BiGG, VMH, KEGG or MetaCyc, so a group may be only a fragment of its pathway.

- Chorismate + L-Glutamine => 4-amino-4-deoxychorismate + L-Glutamate in the cytosol. 4-amino-4-deoxychorismate synthase (EC 2.6.1.85), encoded by WP_068713582.1 and WP_068715361.1.
- 4-amino-4-deoxychorismate => 4-Aminobenzoate + H+ + Pyruvate in the cytosol. 4-aminobenzoate synthase (EC 4.1.3.38), encoded by WP_068712800.1 or WP_068712802.1.
- 4-Aminobenzoate + 6-hydroxymethyl-dihydropterin pyrophosphate => Dihydropteroate + Diphosphate in the cytosol. Dihydropteroate synthase (EC 2.5.1.15), encoded by WP_068714927.1.
- ATP + Dihydropteroate + L-Glutamate => ADP + 7,8-Dihydrofolate + H+ + Phosphate in the cytosol. Dihydrofolate synthase (EC 6.3.2.17), encoded by WP_068714259.1.
- 7,8-Dihydrofolate + H+ + NADPH <=> NADP+ + 5,6,7,8-Tetrahydrofolate in the cytosol. Dihydrofolate reductase (EC 1.5.1.3), encoded by WP_068711893.1.
- Glyceraldehyde 3-phosphate + H+ + Pyruvate => CO2 + 1-deoxy-D-xylulose 5-phosphate in the cytosol. 1-deoxy-D-xylulose 5-phosphate synthase (EC 2.2.1.7), encoded by WP_068714384.1.
- 1-deoxy-D-xylulose 5-phosphate + H+ + NADPH => 2-C-methyl-D-erythritol 4-phosphate + NADP+ in the cytosol. 1-deoxy-D-xylulose reductoisomerase (EC 1.1.1.267), encoded by WP_068712382.1.
- 2-C-methyl-D-erythritol 4-phosphate + CTP + H+ => 4-(cytidine 5'-diphospho)-2-C-methyl-D-erythritol + Diphosphate in the cytosol. 2-C-methyl-D-erythritol 4-phosphate cytidylyltransferase (EC 2.7.7.60), encoded by WP_068712060.1.
- 4-(cytidine 5'-diphospho)-2-C-methyl-D-erythritol + ATP => 2-phospho-4-(cytidine 5'-diphospho)-2-C-methyl-D-erythritol + ADP + H+ in the cytosol. 4-(cytidine 5'-diphospho)-2-C-methyl-D-erythritol kinase (EC 2.7.1.148), encoded by WP_068712496.1.
- 2-phospho-4-(cytidine 5'-diphospho)-2-C-methyl-D-erythritol => 2-C-methyl-D-erythritol 2,4-cyclodiphosphate + CMP in the cytosol. 2-C-methyl-D-erythritol 2,4-cyclodiphosphate synthase (EC 4.6.1.12), encoded by WP_068712061.1.
- 2-C-methyl-D-erythritol 2,4-cyclodiphosphate + NADH => 1-hydroxy-2-methyl-2-(E)-butenyl 4-diphosphate + H2O + NAD+ in the cytosol. 2C-methyl-D-erythritol 2,4 cyclodiphosphate dehydratase, encoded by WP_068714721.1 or WP_068718008.1.
- H+ + 1-hydroxy-2-methyl-2-(E)-butenyl 4-diphosphate + NADH => Dimethylallyl diphosphate + H2O + NAD+ in the cytosol. 1-hydroxy-2-methyl-2-(E)-butenyl 4-diphosphate reductase (dmpp) (EC 1.17.1.2), encoded by WP_068714143.1 or WP_068714843.1.
- Dimethylallyl diphosphate + Isopentenyl diphosphate => Geranyl diphosphate + Diphosphate in the cytosol. Dimethylallyltranstransferase (EC 2.5.1.1), encoded by WP_068716052.1.
- Geranyl diphosphate + Isopentenyl diphosphate => Farnesyl diphosphate + Diphosphate in the cytosol. Geranyltranstransferase (EC 2.5.1.10), encoded by WP_068716052.1.
- Farnesyl diphosphate + H2O + Protoheme => Heme O + Diphosphate in the cytosol. Heme O synthase (EC 2.5.1.-), encoded by WP_068716141.1.
- Farnesyl diphosphate + 5 Isopentenyl diphosphate => All-trans-Octaprenyl diphosphate + 5 Diphosphate in the cytosol. Octaprenyl pyrophosphate synthase (EC 2.5.1.90), encoded by WP_068711881.1.
- 1,4-Dihydroxy-2-naphthoate + All-trans-Octaprenyl diphosphate => 2-Demethylmenaquinone 8 + CO2 + H+ + Diphosphate in the cytosol. 1,4-dihydroxy-2-naphthoate octaprenyltransferase, encoded by WP_068715457.1.
- 2-Demethylmenaquinone 8 + S-Adenosyl-L-methionine => S-Adenosyl-L-homocysteine + H+ + Menaquinone 8 in the cytosol. S-adenosylmethione:2-demethylmenaquinone methyltransferase, encoded by WP_068715455.1 or WP_068715699.1 or WP_068715717.1.
- L-Aspartate + Menaquinone 8 => H+ + Iminoaspartate + Menaquinol 8 in the cytosol. L-aspartate oxidase, encoded by WP_068715099.1.
- Dihydroxyacetone phosphate + Iminoaspartate => 2 H2O + Phosphate + Quinolinate in the cytosol. Quinolinate synthase (EC 2.5.1.72), encoded by WP_068714075.1.
- 2 H+ + 5-Phospho-alpha-D-ribose 1-diphosphate + Quinolinate => CO2 + Nicotinate D-ribonucleotide + Diphosphate in the cytosol. Nicotinate-nucleotide diphosphorylase (carboxylating) (EC 2.4.2.19), encoded by WP_068715007.1.
- 1,4-Dihydroxy-2-naphthoate + H+ + All-trans-Octaprenyl diphosphate => 2-Demethylmenaquinol 8 + CO2 + Diphosphate in the cytosol. 1,4-dihydroxy-2-naphthoate octaprenyltransferase (EC 2.5.1.74), encoded by WP_068715457.1.
- 2-Demethylmenaquinol 8 + S-Adenosyl-L-methionine => S-Adenosyl-L-homocysteine + H+ + Menaquinol 8 in the cytosol. S-adenosylmethione:2-demthylmenaquinole methyltransferase (menaquinone 8) (EC 2.1.1.163), encoded by WP_068715699.1.
- 4-Hydroxybenzoate + All-trans-Octaprenyl diphosphate => 3-Octaprenyl-4-hydroxybenzoate + Diphosphate in the cytosol. Hydroxybenzoate octaprenyltransferase (EC 2.5.1.39), encoded by WP_068715613.1.
- 3-Octaprenyl-4-hydroxybenzoate + H+ => 2-Octaprenylphenol + CO2 in the cytosol. Octaprenyl-hydroxybenzoate decarboxylase (EC 4.1.1.98), encoded by WP_068711677.1 or WP_068713068.1 or WP_068713069.1 or WP_068717445.1 or (WP_068711677.1 and WP_068713069.1).
- 2-Octaprenylphenol + 0.5 O2 => 2-Octaprenyl-6-hydroxyphenol in the cytosol. 2-Octaprenylphenol hydroxylase, encoded by WP_068715695.1.
- Farnesyl diphosphate + 8 Isopentenyl diphosphate => 8 Diphosphate + Undecaprenyl diphosphate in the cytosol. Undecaprenyl diphosphate synthase (EC 2.5.1, 2.5.1.31, 2.5.1.), encoded by WP_068712378.1.
- H+ + 1-hydroxy-2-methyl-2-(E)-butenyl 4-diphosphate + NADH => H2O + Isopentenyl diphosphate + NAD+ in the cytosol. 1-hydroxy-2-methyl-2-(E)-butenyl 4-diphosphate reductase (ipdp) (EC 1.17.1.2), encoded by WP_068714143.1 or WP_068714843.1.
- 2-C-methyl-D-erythritol 2,4-cyclodiphosphate + 2 Flavodoxin reduced + H+ => 2 Flavodoxin semi oxidized + 1-hydroxy-2-methyl-2-(E)-butenyl 4-diphosphate + H2O in the cytosol. 2C-methyl-D-erythritol 2,4 cyclodiphosphate dehydratase, encoded by (WP_068712633.1 and WP_068714721.1) or (WP_068714721.1 and WP_068716080.1).
- 1-deoxy-D-xylulose 5-phosphate + NAD+ + O-Phospho-4-hydroxy-L-threonine => CO2 + H+ + 2 H2O + NADH + Pyridoxine 5'-phosphate + Phosphate in the cytosol. Pyridoxine 5'-phosphate synthase, encoded by WP_068716833.1 or (WP_068711900.1 and WP_068715080.1).
- O2 + Pyridoxine 5'-phosphate => Hydrogen peroxide + Pyridoxal 5'-phosphate in the cytosol. Pyridoxine 5'-phosphate oxidase (EC 1.4.3.5), encoded by WP_068716430.1 or WP_068718953.1.
- D-Alanine + Pyridoxal 5'-phosphate => Pyridoxamine 5'-phosphate + Pyruvate in the cytosol. D-alanine transaminase, encoded by WP_068714345.1 or WP_068716279.1 or (WP_068714345.1 and WP_068716279.1).
- H2O + O2 + Pyridoxamine 5'-phosphate => Hydrogen peroxide + Ammonium + Pyridoxal 5'-phosphate in the cytosol. Pyridoxamine 5'-phosphate oxidase (EC 1.4.3.5), encoded by WP_068716430.1 or WP_068718953.1.
- L-Alanine + Pyridoxal 5'-phosphate => Pyridoxamine 5'-phosphate + Pyruvate in the cytosol. Alanine transaminase, encoded by WP_068714345.1 or WP_068716279.1 or (WP_068714345.1 and WP_068716279.1).
- H2O + Pyridoxal 5'-phosphate => Phosphate + Pyridoxal in the cytosol. Pyridoxal 5-phosphate phosphatase (EC 3.1.3.74), encoded by WP_068712174.1 or WP_068713127.1 or WP_068713721.1 or WP_068716103.1.
- ATP + Pyridoxal => ADP + H+ + Pyridoxal 5'-phosphate in the cytosol. Pyridoxal kinase (EC 2.7.1.35), encoded by WP_068712174.1.
- H2O + Pyridoxine 5'-phosphate => Phosphate + Pyridoxine in the cytosol. Pyridoxine 5-phosphate phosphatase (EC 3.1.3.74), encoded by WP_068712174.1 or WP_068713127.1.
- ATP + Pyridoxine => ADP + H+ + Pyridoxine 5'-phosphate in the cytosol. Pyridoxine kinase (EC 2.7.1.35), encoded by WP_068712174.1.
- ATP + L-Cysteine + 1-deoxy-D-xylulose 5-phosphate + L-Tyrosine => 4-Methyl-5-(2-phosphoethyl)-thiazole + L-Alanine + AMP + CO2 + H+ + H2O + Diphosphate + 4-Hydroxy-benzyl alcohol in the cytosol. Thiazole phosphate synthesis, encoded by WP_068712359.1 or (WP_068714379.1 and WP_068715771.1 and WP_068715858.1 and WP_068716109.1 and WP_082712310.1) or (WP_068714379.1 and WP_068714743.1 and WP_068715771.1 and WP_068715772.1 and WP_068716109.1 and WP_082712310.1).
- 2-Methyl-4-amino-5-hydroxymethylpyrimidine diphosphate + 4-Methyl-5-(2-phosphoethyl)-thiazole + H+ => Diphosphate + Thiamin monophosphate in the cytosol. Thiamine-phosphate diphosphorylase (EC 2.5.1.3), encoded by WP_068715774.1.
- ATP + Thiamin monophosphate => ADP + Thiamine diphosphate in the cytosol. Thiamine-phosphate kinase (EC 2.7.4.16), encoded by WP_068712359.1 or WP_068714379.1.
- 2-Oxoglutarate + H+ + Thiamine diphosphate => CO2 + Succinate semialdehyde-thiamin diphosphate anion in the cytosol. 2-oxoglutarate decarboxylase (EC 4.1.1.71), encoded by WP_068712847.1.
- Isochorismate + Succinate semialdehyde-thiamin diphosphate anion => 2-Succinyl-6-hydroxy-2,4-cyclohexadiene-1-carboxylate + Pyruvate + Thiamine diphosphate in the cytosol. 2-succinyl-6-hydroxy-2,4-cyclohexadiene 1-carboxylate synthase, encoded by WP_068712847.1.
- 2-Succinyl-6-hydroxy-2,4-cyclohexadiene-1-carboxylate => H2O + O-Succinylbenzoate in the cytosol. O-succinylbenzoate-CoA synthase (EC 4.2.1.113), encoded by WP_068712853.1.
- ATP + CoA + O-Succinylbenzoate => AMP + Diphosphate + O-Succinylbenzoyl-CoA in the cytosol. O-succinylbenzoate-CoA ligase (EC 6.2.1.26), encoded by WP_068715890.1.
- H+ + O-Succinylbenzoyl-CoA => 1,4-dihydroxy-2-napthoyl-CoA + H2O in the cytosol. 1,4-dihydroxy-2-napthoyl-CoA synthase, encoded by WP_068712851.1.
- 1,4-dihydroxy-2-napthoyl-CoA + H2O => CoA + 1,4-Dihydroxy-2-naphthoate + H+ in the cytosol. 1,4-dihydroxy-2-napthoyl-CoA thioesterase, encoded by WP_068714082.1.
- O-Succinylbenzoyl-CoA => CoA + 1,4-Dihydroxy-2-naphthoate in the cytosol. Naphthoate synthase (EC 4.1.3.36), encoded by WP_068712851.1.
- H2O + Thiamine diphosphate => H+ + Phosphate + Thiamin monophosphate in the cytosol. Thiamin pyrophosphatase (EC 3.6.1.15), encoded by WP_082712245.1.
- ATP + Dehydroglycine + 1-deoxy-D-xylulose 5-phosphate + H+ + IscS with bound sulfur + NADPH => 4-Methyl-5-(2-phosphoethyl)-thiazole + AMP + CO2 + 2 H2O + IscS sulfur acceptor protein + NADP+ + Diphosphate in the cytosol. Thiazole phosphate synthesis, encoded by WP_068714379.1 and WP_068714743.1 and WP_068715772.1 and WP_068716109.1 and WP_082712310.1.
- L-Cysteine + IscS sulfur acceptor protein => L-Alanine + IscS with bound sulfur in the cytosol. ISC Cysteine desulfuration, encoded by WP_068714743.1 or WP_082712439.1.
- [2Fe-1S] desulfurated iron-sulfur cluster + IscS with bound sulfur + IscU scaffold protein => 4 H+ + IscS sulfur acceptor protein + IscU with bound [2Fe-2S] cluster in the cytosol. ISC [2Fe-2S] regeneration, encoded by (WP_068714741.1 and WP_068714743.1) or (WP_068717002.1 and WP_082712439.1).
- FADH2 + 2 Fe2+ + 2 IscS with bound sulfur + IscU with bound [2Fe-2S] cluster => FAD + 6 H+ + 2 IscS sulfur acceptor protein + IscU with two bound [2Fe-2S] clusters in the cytosol. ISC [2Fe-2S] Synthesis II, encoded by (WP_068717002.1 and WP_082712439.1) or (WP_068714741.1 and WP_068714743.1 and WP_068715662.1).
- FADH2 + 2 H+ + IscU with two bound [2Fe-2S] clusters => FAD + IscU with bound [4Fe-4S] cluster in the cytosol. ISC [4Fe-4S] Reduction, encoded by WP_068714741.1 or (WP_068717002.1 and WP_082712439.1).
- 4 H+ + IscU with bound [4Fe-4S] cluster => [4Fe-4S] iron-sulfur cluster + IscU scaffold protein in the cytosol. ISC [4Fe-4S] Transfer, encoded by (WP_068714739.1 and WP_068714741.1) or (WP_068717002.1 and WP_082712439.1).
- [4Fe-4S] iron-sulfur cluster + 2 S-Adenosyl-L-methionine + H+ + NAD+ + Octanoate (protein bound) => [2Fe-2S] iron-sulfur cluster + 2 5'-Deoxyadenosine + 2 Fe2+ + Lipoate (protein bound) + 2 L-Methionine + NADH in the cytosol. Lipoate synthase, encoded by WP_068714343.1.
- [2Fe-2S] iron-sulfur cluster + S-Adenosyl-L-methionine + Dethiobiotin => [2Fe-1S] desulfurated iron-sulfur cluster + Biotin + 5'-Deoxyadenosine + H+ + L-Methionine in the cytosol. Biotin synthase, encoded by WP_068713273.1.
- [2Fe-1S] desulfurated iron-sulfur cluster + ATP + H2O + SufBCD scaffold complex + SufSE with bound sulfur => ADP + 5 H+ + Phosphate + SufBCD with bound [2Fe-2S] cluster + SufSE sulfur acceptor complex in the cytosol. SUF [2Fe-2S] regeneration, encoded by (WP_068714007.1 and WP_068717039.1 and WP_068717042.1 and WP_068717044.1 and WP_068717046.1) or (WP_068717039.1 and WP_068717041.1 and WP_068717042.1 and WP_068717044.1 and WP_068717046.1).
- ATP + FADH2 + 2 Fe2+ + H2O + SufBCD with bound [2Fe-2S] cluster + 2 SufSE with bound sulfur => ADP + FAD + 7 H+ + Phosphate + SufBCD with two bound [2Fe-2S] clusters + 2 SufSE sulfur acceptor complex in the cytosol. SUF [2Fe-2S] Synthesis II, encoded by (WP_068714007.1 and WP_068715662.1 and WP_068717039.1 and WP_068717042.1 and WP_068717044.1 and WP_068717046.1) or (WP_068715662.1 and WP_068717039.1 and WP_068717041.1 and WP_068717042.1 and WP_068717044.1 and WP_068717046.1).
- FADH2 + 2 H+ + SufBCD with two bound [2Fe-2S] clusters => FAD + SufBCD with bound [4Fe-4S] cluster in the cytosol. SUF [4Fe-4S] Reduction, encoded by WP_068717042.1 and WP_068717044.1 and WP_068717046.1.
- 4 H+ + SufBCD with bound [4Fe-4S] cluster => [4Fe-4S] iron-sulfur cluster + SufBCD scaffold complex in the cytosol. SUF [4Fe-4S] Transfer, encoded by WP_068717042.1 and WP_068717044.1 and WP_068717046.1 and WP_068717048.1.
- L-Cysteine + SufSE sulfur acceptor complex => L-Alanine + SufSE with bound sulfur in the cytosol. SUF Cysteine desulfuration, encoded by (WP_068714007.1 and WP_068717039.1) or (WP_068717039.1 and WP_068717041.1).
- 4 H+ + SufBCD with bound [2Fe-2S] cluster => [2Fe-2S] iron-sulfur cluster + SufBCD scaffold complex in the cytosol. SUF [2Fe-2S] Transfer, encoded by WP_068717042.1 and WP_068717044.1 and WP_068717046.1 and WP_068717048.1.
- Dethiobiotin + 2 Sulfur <=> Biotin + Hydrogen sulfide in the cytosol. Biotin synthase (EC 2.8.1.6), no gene assigned.
- 5'-Deoxyadenosine + H2O => 5'-deoxyribose + Adenine in the cytosol. 5'-deoxyadenosine nuclosidase, encoded by WP_068712181.1.
- Fe2+ + Protoporphyrin => 2 H+ + Protoheme in the cytosol. Ferrochelatase (EC 4.99.1.1), encoded by WP_082712284.1.
- Fe2+ + Sirohydrochlorin => 3 H+ + Siroheme in the cytosol. Sirohydrochlorin ferrochelatase (EC 4.99.1.4), encoded by WP_068715267.1.
- 4 H+ + IscU with bound [2Fe-2S] cluster => [2Fe-2S] iron-sulfur cluster + IscU scaffold protein in the cytosol. ISC [2Fe-2S] Transfer, encoded by (WP_068714739.1 and WP_068714741.1) or (WP_068717002.1 and WP_082712439.1).
- IscS with bound sulfur + MoaD Protein with bound AMP + NADH => AMP + IscS sulfur acceptor protein + MoaD Protein with thiocarboxylate + NAD+ in the cytosol. MoaD sulfuration (nadh, assumed), encoded by WP_068714223.1 and WP_068714743.1.
- Cyclic pyranopterin monophosphate + Cu2+ + 2 MoaD Protein with thiocarboxylate => 5 H+ + 2 MoaD Protein with carboxylate + Molybdopterin in the cytosol. Molybdopterin synthase, encoded by WP_068714222.1 and WP_068714223.1.
- ATP + H+ + MoaD Protein with carboxylate => MoaD Protein with bound AMP + Diphosphate in the cytosol. Molybdopterin synthase sulfurylase, encoded by WP_068712278.1 or WP_068718016.1.
- ATP + H+ + Molybdopterin => Adenylated molybdopterin + Diphosphate in the cytosol. Molybdopterin adenylyltransferase (EC 2.7.7.75), encoded by WP_068714225.1.
- Molybdenum cofactor + Adenylated molybdopterin => AMP + Bis-molybdenum cofactor + Cu2+ in the cytosol. Bis-molybdenum cofactor synthase, encoded by WP_068718014.1.
- Bis-molybdenum cofactor + GTP + H+ => Bis-molybdopterin mono-guanine dinucleotide + Diphosphate in the cytosol. Bis-molybdopterin guanine dinucleotide synthase (single GDP), encoded by WP_068713640.1.
- Bis-molybdopterin mono-guanine dinucleotide + GTP + H+ => Bis-molybdopterin guanine dinucleotide + Diphosphate in the cytosol. Bis-molybdopterin guanine dinucleotide synthase, encoded by WP_068713640.1.
- 2 H+ + Molybdate + Adenylated molybdopterin => AMP + Cu2+ + H2O + Molybdenum cofactor in the cytosol. Molybdenum cofactor synthase, encoded by WP_068718014.1.
- ATP + L-Cysteine + L-Glutamate => ADP + Gamma-L-Glutamyl-L-cysteine + H+ + Phosphate in the cytosol. Gamma-glutamylcysteine synthetase (EC 6.3.2.2), encoded by WP_068712087.1.
- ATP + Gamma-L-Glutamyl-L-cysteine + Glycine => ADP + Reduced glutathione + H+ + Phosphate in the cytosol. Glutathione synthetase (EC 6.3.2.3), encoded by WP_068711936.1.
- Formaldehyde + Reduced glutathione <=> Hydroxymethylglutathione in the cytosol. Formaldehyde glutathione ligase (spontaneous) (EC 4.4.1.22), spontaneous (no gene).
- Hydroxymethylglutathione + NAD+ <=> S-Formylglutathione + H+ + NADH in the cytosol. Formaldehyde dehydrogenase (EC 1.1.1, 1.1.1.284), encoded by WP_068714426.1.
- S-Formylglutathione + H2O => Formate + Reduced glutathione + H+ in the cytosol. S-Formylglutathione hydralase (EC 3.1.2.12), encoded by WP_068714428.1.
- Oxidized glutathione + H+ + NADPH <=> 2 Reduced glutathione + NADP+ in the cytosol. Glutathione oxidoreductase (EC 1.8.1.7), encoded by WP_068711380.1.
- ATP + L-Glutamate + TRNA (Glu) => AMP + L-Glutamyl-tRNA(Glu) + Diphosphate in the cytosol. Glutamyl-tRNA synthetase (EC 6.1.1.24), encoded by WP_068712439.1 or WP_068714971.1.
- L-Glutamyl-tRNA(Glu) + H+ + NADPH => L-Glutamate 1-semialdehyde + NADP+ + TRNA (Glu) in the cytosol. Glutamyl-tRNA reductase (EC 1.2.1.70), encoded by WP_068712500.1.
- L-Glutamate 1-semialdehyde <=> 5-Amino-4-oxopentanoate in the cytosol. Glutamate-1-semialdehyde aminotransferase (EC 5.4.3.8), encoded by WP_068714947.1.
- 2 5-Amino-4-oxopentanoate => H+ + 2 H2O + Porphobilinogen in the cytosol. Porphobilinogen synthase (EC 4.2.1.24), encoded by WP_068715685.1.
- H2O + 4 Porphobilinogen => Hydroxymethylbilane + 4 Ammonium in the cytosol. Hydroxymethylbilane synthase (EC 4.3.1.8), encoded by WP_068715666.1.
- Hydroxymethylbilane => H2O + Uroporphyrinogen III in the cytosol. Uroporphyrinogen-III synthase (EC 4.2.1.75), encoded by WP_068715669.1 or WP_068717739.1.
- 2 S-Adenosyl-L-methionine + Uroporphyrinogen III => 2 S-Adenosyl-L-homocysteine + Dihydrosirohydrochlorin + H+ in the cytosol. Uroporphyrinogen methyltransferase (EC 2.1.1.107), encoded by WP_068715267.1 or WP_068715670.1 or WP_068717739.1.
- Dihydrosirohydrochlorin + NAD+ => H+ + NADH + Sirohydrochlorin in the cytosol. Sirohydrochlorin dehydrogenase (NAD) (EC 1.3.1.76), encoded by WP_068715267.1.
- 4 H+ + Uroporphyrinogen III => 4 CO2 + Coproporphyrinogen III in the cytosol. Uroporphyrinogen decarboxylase (uroporphyrinogen III) (EC 4.1.1.37), encoded by WP_068711711.1.
- Coproporphyrinogen III + 2 H+ + O2 => 2 CO2 + 2 H2O + Protoporphyrinogen IX in the cytosol. Coproporphyrinogen oxidase (O2 required) (EC 1.3.3.3), encoded by WP_068711341.1 or WP_068718497.1.
- 1.5 O2 + Protoporphyrinogen IX => 3 H2O + Protoporphyrin in the cytosol. Protoporphyrinogen oxidase (aerobic) (EC 1.3.3.4), encoded by WP_068712504.1 or WP_068715782.1.
- 3 Fumarate + Protoporphyrinogen IX => Protoporphyrin + 3 Succinate in the cytosol. Protoporphyrinogen oxidase (anaerobic) (EC 1.3.3.4), encoded by WP_068715782.1.
- 2 S-Adenosyl-L-methionine + Coproporphyrinogen III => 2 CO2 + 2 5'-Deoxyadenosine + 2 L-Methionine + Protoporphyrinogen IX in the cytosol. Oxygen Independent coproporphyrinogen-III oxidase (EC 1.3.99.22), encoded by WP_068711918.1 or WP_068715674.1.
- L-Glutamate + 2-Oxo-3-hydroxy-4-phosphobutanoate <=> 2-Oxoglutarate + O-Phospho-4-hydroxy-L-threonine in the cytosol. O-Phospho-4-hydroxy-L-threonine:2-oxoglutarate aminotransferase (EC 2.6.1.52), encoded by WP_068714034.1.
- 2-Oxoglutarate + H+ + Isochorismate => 2-succinyl-5-enolpyruvyl-6-hydroxy-3-cyclohexene-1-carboxylate + CO2 in the cytosol. 2-succinyl-5-enolpyruvyl-6-hydroxy-3-cyclohexene-1-carboxylate synthase (EC 2.2.1.9), encoded by WP_068712847.1.
- 2-succinyl-5-enolpyruvyl-6-hydroxy-3-cyclohexene-1-carboxylate => 2-Succinyl-6-hydroxy-2,4-cyclohexadiene-1-carboxylate + Pyruvate in the cytosol. 2-succinyl-6-hydroxy-2,4-cyclohexadiene 1-carboxylate synthase (EC 4.2.99.20), encoded by WP_068712849.1.
- H2O + O-Phospho-4-hydroxy-L-threonine => 4-Hydroxy-L-threonine + Phosphate in the cytosol. 4-Hydroxy-L-threonine synthase (EC 4.2.3.1), encoded by WP_068712201.1.
- 4-Hydroxy-L-threonine + ATP => ADP + H+ + O-Phospho-4-hydroxy-L-threonine in the cytosol. 4-Hydroxy-L-threonine kinase (EC 2.7.1), encoded by WP_068712200.1.
- 5-amino-1-(5-phospho-D-ribosyl)imidazole + H2O => 4-Amino-2-methyl-5-phosphomethylpyrimidine + 2 Formate + 4 H+ in the cytosol. 4-amino-2-methyl-5-phosphomethylpyrimidine synthetase, encoded by WP_068715776.1.
- 4-Amino-2-methyl-5-phosphomethylpyrimidine + ATP => 2-Methyl-4-amino-5-hydroxymethylpyrimidine diphosphate + ADP in the cytosol. Phosphomethylpyrimidine kinase (EC 2.7.4.7), encoded by WP_082712225.1.
- 2-Methyl-4-amino-5-hydroxymethylpyrimidine diphosphate + H2O => 4-Amino-2-methyl-5-phosphomethylpyrimidine + H+ + Phosphate in the cytosol. 2-Methyl-4-amino-5-hydroxymethylpyrimidine diphosphatase, encoded by WP_068713721.1 or WP_082712245.1.
- 5-amino-1-(5-phospho-D-ribosyl)imidazole + H2O + NAD+ => 4-Amino-2-methyl-5-phosphomethylpyrimidine + 2 Formate + 3 H+ + NADH in the cytosol. 4-amino-2-methyl-5-phosphomethylpyrimidine synthetase, encoded by WP_068715776.1.
- L-Aspartate + H+ => Beta-Alanine + CO2 in the cytosol. Aspartate 1-decarboxylase (EC 4.1.1.15), encoded by WP_068714045.1.
- Beta-Alanine + ATP + (R)-Pantoate => AMP + H+ + (R)-Pantothenate + Diphosphate in the cytosol. Pantothenate synthase (EC 6.3.2.1), encoded by WP_068714979.1.
- ATP + (R)-Pantothenate => D-4'-Phosphopantothenate + ADP + H+ in the cytosol. Pantothenate kinase (EC 2.7.1.33), encoded by WP_068715830.1.
- D-4'-Phosphopantothenate + CTP + L-Cysteine => N-((R)-4-Phosphopantothenoyl)-L-cysteine + CMP + H+ + Diphosphate in the cytosol. Phosphopantothenate-cysteine ligase (EC 6.3.2.5), encoded by WP_068711432.1.
- N-((R)-4-Phosphopantothenoyl)-L-cysteine + H+ => CO2 + Pantetheine 4'-phosphate in the cytosol. Phosphopantothenoylcysteine decarboxylase (EC 4.1.1.36), encoded by WP_068711432.1.
- ATP + H+ + Pantetheine 4'-phosphate => Dephospho-CoA + Diphosphate in the cytosol. Pantetheine-phosphate adenylyltransferase (EC 2.7.7.3), encoded by WP_068711453.1.
- ATP + Dephospho-CoA => ADP + CoA + H+ in the cytosol. Dephospho-CoA kinase (EC 2.7.1.24), encoded by WP_068715017.1.
- L-Aspartate + Ubiquinone-8 => H+ + Iminoaspartate + Ubiquinol-8 in the cytosol. L-aspartate oxidase, encoded by WP_068715099.1.
- L-Aspartate + Fumarate => H+ + Iminoaspartate + Succinate in the cytosol. L-aspartate oxidase (EC 1.5.99), encoded by WP_068715099.1.
- L-Aspartate + O2 => H+ + Hydrogen peroxide + Iminoaspartate in the cytosol. L-aspartate oxidase (EC 1.4.3.16), encoded by WP_068715099.1.
- L-Cysteine + Dethiobiotin => L-Alanine + Biotin + 2 H+ in the cytosol. Biotin synthase (ala-L producing), encoded by WP_068713273.1.
- S-Adenosyl-L-methionine + Dethiobiotin + Sulfur => Biotin + 5'-Deoxyadenosine + H+ + L-Methionine in the cytosol. Biotin synthase (EC 2.8.1.6), encoded by WP_068713273.1.
- ATP + Cobinamide + H+ <=> Adenosyl cobinamide + Inorganic triphosphate in the cytosol. Cobinamide adenyltransferase (EC 2.5.1.17), encoded by WP_068714212.1.
- ATP + Cob(I)alamin + H+ <=> Adenosylcobalamin + Inorganic triphosphate in the cytosol. Cob(I)alamin adenosyltransferase (EC 2.5.1.17), encoded by WP_068714212.1.
- ATP + Cobinamide + H2O => Adenosyl cobinamide + Phosphate + Diphosphate in the cytosol. Cobinamide adenyltransferase, encoded by WP_068714212.1.
- ATP + Cob(I)alamin + H2O => Adenosylcobalamin + Phosphate + Diphosphate in the cytosol. Cob(I)alamin adenosyltransferase (EC 2.5.1.17), encoded by WP_068714212.1.
- Chorismate => 4-Hydroxybenzoate + Pyruvate in the cytosol. Chorismate pyruvate lyase (EC 4.1.3.40), encoded by WP_068715615.1.
- GTP + H2O => Cyclic pyranopterin monophosphate + Diphosphate in the cytosol. Cyclic pyranopterin monophosphate synthase (EC 4.1.99.18), encoded by WP_068714224.1 and WP_068716036.1.
- D-Ribulose 5-phosphate => 3,4-dihydroxy-2-butanone 4-phosphate + Formate + H+ in the cytosol. 3,4-Dihydroxy-2-butanone-4-phosphate synthase (EC 4.1.99.12), encoded by WP_068712353.1 or WP_068713484.1 or WP_068718933.1.
- 4-(1-D-Ribitylamino)-5-aminouracil + 3,4-dihydroxy-2-butanone 4-phosphate => 6,7-Dimethyl-8-(1-D-ribityl)lumazine + 2 H2O + Phosphate in the cytosol. Riboflavin synthase (EC 2.5.1.78), encoded by WP_068712355.1 or WP_068713632.1.
- 2 6,7-Dimethyl-8-(1-D-ribityl)lumazine => 4-(1-D-Ribitylamino)-5-aminouracil + Riboflavin in the cytosol. Riboflavin synthase (EC 2.5.1.9), encoded by WP_068712351.1 or WP_068712355.1.
- H+ + NADPH + Riboflavin => NADP+ + Reduced riboflavin in the cytosol. Flavin reductase (EC 1.5.1.41), encoded by WP_068711681.1 or (WP_068711792.1 and WP_068711794.1).
- H+ + NADH + Riboflavin => NAD+ + Reduced riboflavin in the cytosol. Flavin reductase (NAD) (EC 1.5.1.41), encoded by WP_068711681.1.
- ATP + Riboflavin => ADP + FMN + H+ in the cytosol. Riboflavin kinase (EC 2.7.1.26), encoded by WP_068714851.1.
- ATP + FMN + H+ => FAD + Diphosphate in the cytosol. FMN adenylyltransferase (EC 2.7.7.2), encoded by WP_068714851.1.
- FMN + H+ + NADH => Reduced FMN + NAD+ in the cytosol. FMN reductase (EC 1.5.1.42), encoded by WP_068711681.1 or WP_068716269.1.
- FMN + H+ + NADPH => Reduced FMN + NADP+ in the cytosol. FMN reductase (EC 1.5.1.39), encoded by WP_068711681.1 or (WP_068711792.1 and WP_068711794.1).
- 2,3-dihydroxybenzoylserine + H2O => 2,3-Dihydroxybenzoate + H+ + L-Serine in the cytosol. 2 3 dihydroxybenzoylserine hydrolase, no gene assigned.
- 2,3-Dihydro-2,3-dihydroxybenzoate + NAD+ <=> 2,3-Dihydroxybenzoate + H+ + NADH in the cytosol. 2,3-dihydro-2,3-dihydroxybenzoate dehydrogenase (EC 1.3.1.28), encoded by WP_068717882.1.
- 2,3-Dihydroxybenzoate + ATP + H+ => (2,3-Dihydroxybenzoyl)adenylate + Diphosphate in the cytosol. 2,3-dihydroxybenzoate adenylate synthase (EC 2.7.7.58), encoded by WP_068717880.1.
- 3 (2,3-Dihydroxybenzoyl)adenylate + 3 L-seryl-AMP => 6 AMP + Enterochelin + 9 H+ in the cytosol. Enterochelin synthase, encoded by WP_068713717.1 or WP_068717875.1.
- 3 (2,3-Dihydroxybenzoyl)adenylate + 3 L-seryl-AMP => 6 AMP + Enterochelin + 6 H+ in the cytosol. Enterochelin synthase, encoded by WP_068717875.1.
- ATP + H+ + L-Serine <=> Diphosphate + L-seryl-AMP in the cytosol. (L-seryl)adenylate synthase, encoded by WP_068717871.1.
- ATP + 1-deoxy-D-xylulose => ADP + 1-deoxy-D-xylulose 5-phosphate + H+ in the cytosol. 1-Deoxy-D-xylulose kinase (EC 2.7.1), encoded by WP_068714591.1.
- D-Erythrose 4-phosphate + H2O + NAD+ <=> 4-Phospho-D-erythronate + 2 H+ + NADH in the cytosol. Erythrose 4-phosphate dehydrogenase (EC 1.2.1.72), encoded by WP_068711953.1 or WP_068713964.1 or WP_068714192.1.
- 4-Phospho-D-erythronate + NAD+ <=> H+ + NADH + 2-Oxo-3-hydroxy-4-phosphobutanoate in the cytosol. Erythronate 4-phosphate (4per) dehydrogenase (EC 1.1.1.290), encoded by WP_068712622.1.
- FAD + H+ + NADH => FADH2 + NAD+ in the cytosol. FAD reductase (EC 1.5.1.45), encoded by WP_068711681.1.
- FAD + H+ + NADPH => FADH2 + NADP+ in the cytosol. FAD reductase (EC 1.5.1.45), encoded by WP_068711792.1 and WP_068711794.1.
- FADH2 + 2 Fe3+ => FAD + 2 Fe2+ + 2 H+ in the cytosol. Fe(III) reduction, encoded by WP_068711681.1.
- ATP + GDP => AMP + H+ + Guanosine 3',5'-bis(diphosphate) in the cytosol. GDP diphosphokinase (EC 2.7.6.5), encoded by WP_068715072.1 or WP_068715519.1.
- H2O + Guanosine 3',5'-bis(diphosphate) => GDP + Diphosphate in the cytosol. Guanosine-3',5'-bis(diphosphate) 3'-diphosphatase (EC 3.1.7.2), encoded by WP_068715519.1.
- GTP + H2O => 2-Amino-4-hydroxy-6-(erythro-1,2,3-trihydroxypropyl)dihydropteridine triphosphate + Formate + H+ in the cytosol. GTP cyclohydrolase I (EC 3.5.4.16), encoded by WP_068718009.1.
- 2-Amino-4-hydroxy-6-(erythro-1,2,3-trihydroxypropyl)dihydropteridine triphosphate + H2O => Dihydroneopterin monophosphate + H+ + Diphosphate in the cytosol. Dihydroneopterin triphosphate pyrophosphatase (EC 3.6.1.67), encoded by WP_068711400.1 or WP_068712164.1 or WP_068714868.1 or WP_068718456.1 or WP_068718544.1.
- Dihydroneopterin monophosphate + H2O => Dihydroneopterin + Phosphate in the cytosol. Dihydroneopterin monophosphate dephosphorylase (EC 3.6.1.-), encoded by WP_068711400.1 or WP_068713983.1 or WP_068714868.1.
- Dihydroneopterin <=> 6-hydroxymethyl dihydropterin + Glycolaldehyde in the cytosol. Dihydroneopterin aldolase reversible (EC 4.1.2.25), encoded by WP_068712053.1.
- 6-hydroxymethyl dihydropterin + ATP => 6-hydroxymethyl-dihydropterin pyrophosphate + AMP + H+ in the cytosol. 6-hydroxymethyl-dihydropterin pyrophosphokinase (EC 2.7.6.3), encoded by WP_068714975.1.
- GTP + 3 H2O => 2,5-Diamino-6-(ribosylamino)-4-(3H)-pyrimidinone 5'-phosphate + Formate + 2 H+ + Diphosphate in the cytosol. GTP cyclohydrolase II (25drapp) (EC 3.5.4.25), encoded by WP_068712353.1 or WP_068713484.1.
- 2,5-Diamino-6-(ribosylamino)-4-(3H)-pyrimidinone 5'-phosphate + H+ + H2O => 5-Amino-6-(5'-phosphoribosylamino)uracil + Ammonium in the cytosol. Diaminohydroxyphosphoribosylaminopryrimidine deaminase (25drapp) (EC 3.5.4.26), encoded by WP_068712349.1 or WP_068713972.1.
- 5-Amino-6-(5'-phosphoribosylamino)uracil + H+ + NADPH => 5-Amino-6-(5'-phosphoribitylamino)uracil + NADP+ in the cytosol. 5-amino-6-(5-phosphoribosylamino)uracil reductase (EC 1.1.1.193), encoded by WP_068712349.1 or WP_068713972.1.
- 5-Amino-6-(5'-phosphoribitylamino)uracil + H2O => 4-(1-D-Ribitylamino)-5-aminouracil + Phosphate in the cytosol. Pyrimidine phosphatase (EC 3.1.3.-), no gene assigned.
- ATP + GTP => AMP + Guanosine 3'-diphosphate 5'-triphosphate + H+ in the cytosol. GTP diphosphokinase (EC 2.7.6.5), encoded by WP_068715072.1 or WP_068717964.1.
- Guanosine 3'-diphosphate 5'-triphosphate + H2O => GTP + Diphosphate in the cytosol. Guanosine 3'-diphosphate 5'-triphosphate 3'-diphosphatase (EC 3.1.7.2), encoded by WP_068715519.1.
- Guanosine 3'-diphosphate 5'-triphosphate + H2O => H+ + Phosphate + Guanosine 3',5'-bis(diphosphate) in the cytosol. Guanosine-5'-triphosphate,3'-diphosphate diphosphatase (EC 3.6.1.40), encoded by WP_068711667.1 or WP_068714782.1.
- 4-Methyl-5-(2-hydroxyethyl)-thiazole + ATP => 4-Methyl-5-(2-phosphoethyl)-thiazole + ADP + H+ in the cytosol. Hydroxyethylthiazole kinase (EC 2.7.1.50), encoded by WP_068715912.1.
- 4-Amino-5-hydroxymethyl-2-methylpyrimidine + ATP => 4-Amino-2-methyl-5-phosphomethylpyrimidine + ADP + H+ in the cytosol. Hydroxymethylpyrimidine kinase (ATP) (EC 2.7.1.49), encoded by WP_068712174.1 or WP_068714303.1 or WP_082712225.1.
- Chorismate <=> Isochorismate in the cytosol. Isochorismate synthase (EC 5.4.4.2), encoded by WP_068715888.1 or WP_068717881.1.
- H2O + Isochorismate => 2,3-Dihydro-2,3-dihydroxybenzoate + Pyruvate in the cytosol. Isochorismatase (EC 3.3.2.1), encoded by WP_068717879.1.
- ATP + Lipoate => Lipoyl-AMP + Diphosphate in the cytosol. Lipoate-ATP adenylate transferase (EC 2.7.7.63), encoded by WP_068717801.1.
- Lipoyl-AMP => AMP + Lipoate (protein bound) in the cytosol. Lipoyl-adenylate protein ligase, encoded by WP_068717801.1.
- H+ + Octanoyl-ACP (n-C8:0ACP) => Acyl carrier protein + Octanoate (protein bound) in the cytosol. Lipoyl(octanoyl) transferase, encoded by WP_068714342.1.
- 3-Methyl-2-oxobutanoate + H2O + 5,10-Methylenetetrahydrofolate => 2-Dehydropantoate + 5,6,7,8-Tetrahydrofolate in the cytosol. 3-methyl-2-oxobutanoate hydroxymethyltransferase (EC 2.1.2.11), encoded by WP_068714977.1.
- 2-Dehydropantoate + H+ + NADPH => NADP+ + (R)-Pantoate in the cytosol. 2-dehydropantoate 2-reductase (EC 1.1.1.169), encoded by WP_068711351.1 or WP_068712285.1 or WP_068714554.1 or WP_068718021.1.
- H2O + NAD+ => AMP + 2 H+ + NMN in the cytosol. NAD diphosphatase (EC 3.6.1.9), encoded by WP_068711709.1 or WP_068714298.1.
- ATP + H+ + NMN => NAD+ + Diphosphate in the cytosol. Nicotinamide-nucleotide adenylyltransferase (EC 2.7.7.18), encoded by WP_068718421.1 or WP_068718544.1.
- ATP + NAD+ => ADP + H+ + NADP+ in the cytosol. NAD kinase (EC 2.7.1.23), encoded by WP_068714451.1.
- ATP + Deamino-NAD+ + Ammonium => AMP + H+ + NAD+ + Diphosphate in the cytosol. NAD synthase (nh3) (EC 6.3.1.5), encoded by WP_068718423.1.
- H2O + NMN => Phosphate + N Ribosylnicotinamide C11H15N2O5 in the extracellular space. Nmn hydrolysis (EC 3.1.3.5), encoded by WP_068711794.1 or WP_068713576.1.
- H2O + Nicotinamide => Nicotinate + Ammonium in the cytosol. Nicotinamidase (EC 3.5.1.19), encoded by WP_068713898.1 or WP_068716938.1 or WP_068717833.1 or WP_068718152.1.
- ATP + H2O + Nicotinate + 5-Phospho-alpha-D-ribose 1-diphosphate => ADP + Nicotinate D-ribonucleotide + Phosphate + Diphosphate in the cytosol. Nicotinic acid mononucleotide pyrophosphorylase (EC 6.3.4.21), encoded by WP_068718838.1.
- ATP + H+ + Octanoate (n-C8:0) => AMP + Octanoate (protein bound) + Diphosphate in the cytosol. Octanoate non-lipoylated apo domain ligase, encoded by WP_068717801.1.
- ATP + Pyridoxamine => ADP + H+ + Pyridoxamine 5'-phosphate in the cytosol. Pyridoxamine kinase (EC 2.7.1.35), encoded by WP_068712174.1.
- ATP + N Ribosylnicotinamide C11H15N2O5 => ADP + H+ + NMN in the cytosol. Ribosylnicotinamide kinase (EC 2.7.1.22), encoded by WP_082712432.1.
- ATP + Thiamin => ADP + H+ + Thiamin monophosphate in the cytosol. Thiamine kinase (EC 2.7.1.89), encoded by WP_068714124.1.
- S-Adenosyl-L-methionine + NADPH + L-Tyrosine => P-Cresol + 5'-Deoxyadenosine + Dehydroglycine + H+ + L-Methionine + NADP+ in the cytosol. Tyrosine lyase (EC 4.1.99.19), encoded by WP_068715771.1.